A KEGG organism pathway
Organism: Pseudohalocynthiibacter aestuariivivens (Prokaryotes > Bacteria > Alphaproteobacteria > Pseudohalocynthiibacter)
Projected from a reference pathway through KEGG orthologs, so not all of it need apply to this organism.

[Reaction sequence 1]
Step 1: 3-Phospho-D-glycerate <=> 3-Phosphonooxypyruvate. 3-Phospho-D-glycerate + NAD+ <=> 3-Phosphonooxypyruvate + NADH + H+ (R01513, EC 1.1.1.95). Catalysed by D-3-phosphoglycerate dehydrogenase / 2-oxoglutarate reductase: G5B38_07035, G5B38_10165.
Step 2: 3-Phosphonooxypyruvate <=> O-Phospho-L-serine. O-Phospho-L-serine + 2-Oxoglutarate <=> 3-Phosphonooxypyruvate + L-Glutamate (R04173, EC 2.6.1.52). Catalysed by phosphoserine aminotransferase: G5B38_10160.
Step 3: O-Phospho-L-serine => L-Serine. O-Phospho-L-serine + H2O <=> L-Serine + Orthophosphate (R00582, EC 3.1.3.3). Catalysed by phosphoserine phosphatase: serB (G5B38_09190), serB (G5B38_10155).

[Reaction sequence 2]
Step 1: Choline => Betaine aldehyde. Choline + Acceptor <=> Betaine aldehyde + Reduced acceptor (R01025, EC 1.1.99.1). Catalysed by choline dehydrogenase: betA (G5B38_00905), G5B38_06490, betA (G5B38_08325), betA (G5B38_10540).
Step 2: Betaine aldehyde => Betaine. Betaine aldehyde + NAD+ + H2O <=> Betaine + NADH + 2 H+ (R02565, EC 1.2.1.8). Catalysed by betaine-aldehyde dehydrogenase: betB (G5B38_21500). Alternatively: Betaine aldehyde + NADP+ + H2O <=> Betaine + NADPH + 2 H+ (R02566, EC 1.2.1.8). Catalysed by betaine-aldehyde dehydrogenase: betB.

[Reaction sequence 3]
Step 1: Glycine + Lipoylprotein <=> [Protein]-S8-aminomethyldihydrolipoyllysine + CO2 (R03425, EC 1.4.4.2). Catalysed by glycine cleavage system P protein (glycine dehydrogenase): gcvP (G5B38_08560).
Step 2: [Protein]-S8-aminomethyldihydrolipoyllysine + Tetrahydrofolate <=> Dihydrolipoylprotein + 5,10-Methylenetetrahydrofolate + Ammonia (R04125, EC 2.1.2.10). Catalysed by glycine cleavage system T protein (aminomethyltransferase): gcvT (G5B38_08570).
Step 3: Dihydrolipoylprotein => Lipoylprotein. Dihydrolipoylprotein + NAD+ <=> Lipoylprotein + NADH + H+ (R03815, EC 1.8.1.4). Catalysed by dihydrolipoyl dehydrogenase: lpdA (G5B38_03050), lpdA (G5B38_03200), lpdA (G5B38_08170), G5B38_14880, lpdA (G5B38_15395).
Step 4: From the substrate of step 2: Glycine + Tetrahydrofolate => Ammonia + 5,10-Methylenetetrahydrofolate. Glycine + Tetrahydrofolate + NAD+ <=> 5,10-Methylenetetrahydrofolate + Ammonia + CO2 + NADH + H+ (R01221, EC 1.4.1.27). Catalysed by glycine cleavage system P protein (glycine dehydrogenase): gcvP; dihydrolipoyl dehydrogenase: lpdA, G5B38_14880; glycine cleavage system T protein (aminomethyltransferase): gcvT; glycine cleavage system H protein: gcvH (G5B38_08565).

[Reaction sequence 4 (genes listed for only part of it)]
Step 1: L-Aspartate => 4-Phospho-L-aspartate. ATP + L-Aspartate <=> ADP + 4-Phospho-L-aspartate (R00480, EC 2.7.2.4). Catalysed by aspartate kinase: G5B38_05915.
Step 2: 4-Phospho-L-aspartate => L-Aspartate 4-semialdehyde. L-Aspartate 4-semialdehyde + Orthophosphate + NADP+ <=> 4-Phospho-L-aspartate + NADPH + H+ (R02291, EC 1.2.1.11). Catalysed by aspartate-semialdehyde dehydrogenase: G5B38_07835.
Step 3: L-Aspartate 4-semialdehyde <=> L-Homoserine. L-Homoserine + NAD+ <=> L-Aspartate 4-semialdehyde + NADH + H+ (R01773, EC 1.1.1.3). Catalysed by homoserine dehydrogenase: G5B38_06385. Alternatively: L-Homoserine + NADP+ <=> L-Aspartate 4-semialdehyde + NADPH + H+ (R01775, EC 1.1.1.3). Catalysed by homoserine dehydrogenase: G5B38_06385.
Step 4: L-Homoserine => O-Phospho-L-homoserine. Reaction R01771. No gene is listed for this step.
Step 5: O-Phospho-L-homoserine => L-Threonine. O-Phospho-L-homoserine + H2O <=> L-Threonine + Orthophosphate (R01466, EC 4.2.3.1). Catalysed by threonine synthase: G5B38_08665.

[Reaction sequence 5 (genes listed for only part of it)]
Step 1: Betaine => N,N-Dimethylglycine. Reaction R13016. No gene is listed for this step.
Step 2: N,N-Dimethylglycine => Sarcosine. N,N-Dimethylglycine + Tetrahydrofolate + Electron-transferring flavoprotein <=> Sarcosine + 5,10-Methylenetetrahydrofolate + Reduced electron-transferring flavoprotein (R01565, EC 1.5.8.4). Catalysed by dimethylglycine dehydrogenase: G5B38_00855, G5B38_01410, G5B38_03515, G5B38_03530, G5B38_08335, G5B38_08835, G5B38_12785.
Step 3: Sarcosine => Glycine. Sarcosine + H2O + Oxygen <=> Glycine + Formaldehyde + Hydrogen peroxide (R00610, EC 1.5.3.1). Catalysed by sarcosine oxidase, subunit alpha: G5B38_05155; sarcosine oxidase, subunit beta: G5B38_05170; sarcosine oxidase, subunit delta: G5B38_05160; sarcosine oxidase, subunit gamma: G5B38_05150. Alternatively: Sarcosine + Tetrahydrofolate + Oxygen <=> Glycine + 5,10-Methylenetetrahydrofolate + Hydrogen peroxide (R12967, EC 1.5.3.24). Catalysed by sarcosine oxidase, subunit alpha: G5B38_05155; sarcosine oxidase, subunit beta: G5B38_05170; sarcosine oxidase, subunit delta: G5B38_05160; sarcosine oxidase, subunit gamma: G5B38_05150.
Step 4: Glycine <=> L-Serine. 5,10-Methylenetetrahydrofolate + Glycine + H2O <=> Tetrahydrofolate + L-Serine (R00945, EC 2.1.2.1). Catalysed by glycine hydroxymethyltransferase: G5B38_03955, G5B38_06145.
Step 5: L-Serine => Pyruvate. L-Serine <=> Pyruvate + Ammonia (R00220, EC 4.3.1.17, 4.3.1.19). Catalysed by L-serine dehydratase: G5B38_03330; threonine dehydratase: G5B38_04560, G5B38_10105, ilvA (G5B38_11730), eutB (G5B38_12870).

[Reaction sequence 6 (genes listed for only part of it)]
Step 1: L-Aspartate => 4-Phospho-L-aspartate. Reaction R00480 (G5B38_05915), as in step 1 of reaction sequence 4.
Step 2: 4-Phospho-L-aspartate => L-Aspartate 4-semialdehyde. Reaction R02291 (G5B38_07835), as in step 2 of reaction sequence 4.
Step 3: L-Aspartate 4-semialdehyde => L-2,4-Diaminobutanoate. L-Glutamate + L-Aspartate 4-semialdehyde <=> 2-Oxoglutarate + L-2,4-Diaminobutanoate (R06977, EC 2.6.1.76). Catalysed by L-2,4-diaminobutyrate transaminase: G5B38_12885.
Step 4: L-2,4-Diaminobutanoate => N(gamma)-Acetyldiaminobutyrate. Reaction R06978. No gene is listed for this step.
Step 5: N(gamma)-Acetyldiaminobutyrate => Ectoine. N(gamma)-Acetyldiaminobutyrate <=> H2O + Ectoine (R06979, EC 4.2.1.108). Catalysed by L-ectoine synthase: G5B38_16755.

[Reaction sequence 7 (genes listed for only part of it)]
Step 1: Ectoine => N(alpha)-Acetyl-L-2,4-diaminobutyrate. Ectoine + H2O <=> N(alpha)-Acetyl-L-2,4-diaminobutyrate (R09800, EC 3.5.4.44). Catalysed by ectoine hydrolase: G5B38_12865.
Step 2: N(alpha)-Acetyl-L-2,4-diaminobutyrate => L-2,4-Diaminobutanoate. N(alpha)-Acetyl-L-2,4-diaminobutyrate + H2O <=> L-2,4-Diaminobutanoate + Acetate (R09801, EC 3.5.1.125). Catalysed by N2-acetyl-L-2,4-diaminobutanoate deacetylase: G5B38_20865.
Step 3: L-2,4-Diaminobutanoate => L-Aspartate 4-semialdehyde. Reaction R06977 (G5B38_12885), as in step 3 of reaction sequence 6.
Step 4: L-Aspartate 4-semialdehyde => L-Aspartate. Reaction R09805. No gene is listed for this step.

[Further reactions]
* 5-Hydroxyectoine <=> (2S,3S)-2-Acetamido-3-hydroxy-4-aminobutyrate. 5-Hydroxyectoine + H2O <=> (2S,3S)-2-Acetamido-3-hydroxy-4-aminobutyrate (R13638, EC 3.5.4.44). Catalysed by ectoine hydrolase: G5B38_12865.
* (2S,3S)-2-Acetamido-3-hydroxy-4-aminobutyrate => 4-Amino-L-allothreonine. (2S,3S)-2-Acetamido-3-hydroxy-4-aminobutyrate + H2O <=> 4-Amino-L-allothreonine + Acetate (R13639, EC 3.5.1.125). Catalysed by N2-acetyl-L-2,4-diaminobutanoate deacetylase: G5B38_20865.
* L-Threonine <=> Glycine. L-Threonine <=> Glycine + Acetaldehyde (R00751, EC 4.1.2.48). Catalysed by threonine aldolase: G5B38_07995.
* Glycine <=> L-2-Amino-3-oxobutanoic acid. Acetyl-CoA + Glycine <=> CoA + L-2-Amino-3-oxobutanoic acid (R00371, EC 2.3.1.29). Catalysed by glycine C-acetyltransferase: G5B38_12760.
* Aminoacetone => Methylglyoxal. Aminoacetone + H2O + Oxygen <=> Methylglyoxal + Ammonia + Hydrogen peroxide (R02529, EC 1.4.3.4). Catalysed by monoamine oxidase: G5B38_09025.
* Glycine <=> Glyoxylate. Glycine + 2-Oxoglutarate <=> Glyoxylate + L-Glutamate (R00372, EC 2.6.1.44). Catalysed by alanine-glyoxylate transaminase / (R)-3-amino-2-methylpropionate-pyruvate transaminase: G5B38_08360; alanine-glyoxylate transaminase / serine-glyoxylate transaminase / serine-pyruvate transaminase: G5B38_07440.
* Creatine => Sarcosine. Creatine + H2O <=> Sarcosine + Urea (R01566, EC 3.5.3.3). Catalysed by creatinase: G5B38_14000.
* Glycine => 5-Aminolevulinate. Succinyl-CoA + Glycine <=> 5-Aminolevulinate + CoA + CO2 (R00830, EC 2.3.1.37). Catalysed by 5-aminolevulinate synthase: hemA (G5B38_04110).
* Glycine <=> L-Allothreonine. L-Allothreonine <=> Glycine + Acetaldehyde (R06171, EC 4.1.2.48). Catalysed by threonine aldolase: G5B38_07995.
* L-Threonine => 2-Oxobutanoate. L-Threonine <=> 2-Oxobutanoate + Ammonia (R00996, EC 4.3.1.19). Catalysed by threonine dehydratase: G5B38_04560, G5B38_10105, ilvA, eutB.
* L-Threonine => L-2-Amino-3-oxobutanoic acid. L-Threonine + NAD+ <=> L-2-Amino-3-oxobutanoic acid + NADH + H+ (R01465, EC 1.1.1.103). Catalysed by threonine 3-dehydrogenase: tdh (G5B38_12770).
* L-Serine <=> Hydroxypyruvate. L-Serine + Pyruvate <=> Hydroxypyruvate + L-Alanine (R00585, EC 2.6.1.51). Catalysed by alanine-glyoxylate transaminase / serine-glyoxylate transaminase / serine-pyruvate transaminase: G5B38_07440.
* L-Serine <=> Glycine. L-Serine + Glyoxylate <=> Hydroxypyruvate + Glycine (R00588, EC 2.6.1.45). Catalysed by alanine-glyoxylate transaminase / serine-glyoxylate transaminase / serine-pyruvate transaminase: G5B38_07440.
* L-Serine => L-Tryptophan. L-Serine + Indoleglycerol phosphate <=> L-Tryptophan + D-Glyceraldehyde 3-phosphate + H2O (R02722, EC 4.2.1.20). Catalysed by tryptophan synthase alpha chain: G5B38_15010; tryptophan synthase beta chain: trpB (G5B38_16460).
* D-Glycerate => 2-Phospho-D-glycerate. D-Glycerate + ATP <=> 2-Phospho-D-glycerate + ADP (R08572, EC 2.7.1.165). Catalysed by glycerate 2-kinase: G5B38_14625.
* 2-Phospho-D-glycerate <=> 3-Phospho-D-glycerate (R01518, EC 5.4.2.12). Catalysed by 2,3-bisphosphoglycerate-independent phosphoglycerate mutase: G5B38_07865.

[Other genes on the map]
* G5B38_07130: glyoxylate/hydroxypyruvate reductase
* G5B38_13625: glyoxylate/hydroxypyruvate reductase

Name of this pathway: Glycine, serine and threonine metabolism - Pseudohalocynthiibacter aestuariivivens
KEGG pathway paed00260
Class: Metabolism > Amino acid metabolism

[Modules complete in this genome]
* Serine biosynthesis, glycerate-3P => serine (M00020)
* Betaine biosynthesis, choline => betaine (M00555)
* Glycine cleavage system (M00621)
